A KEGG organism pathway
Organism: Sinorhizobium americanum (Prokaryotes > Bacteria > Alphaproteobacteria > Sinorhizobium)
Genes are placed on KEGG's reference pathway by orthology. The organism may not use every step.

Reactions:
L-Glutamate => L-Glutamyl 5-phosphate. ATP + L-Glutamate <=> ADP + L-Glutamyl 5-phosphate (R00239, EC 2.7.2.11). Catalysed by glutamate 5-kinase: proB (SAMCFNEI73_Ch3539).
L-Glutamyl 5-phosphate => L-Glutamate 5-semialdehyde. L-Glutamate 5-semialdehyde + Orthophosphate + NADP+ <=> L-Glutamyl 5-phosphate + NADPH + H+ (R03313, EC 1.2.1.41). Catalysed by glutamate-5-semialdehyde dehydrogenase: proA (SAMCFNEI73_Ch3540).

Name of this pathway: Carbapenem biosynthesis - Sinorhizobium americanum
KEGG pathway same00332
Class: Metabolism > Biosynthesis of other secondary metabolites

Carbapenems are broad-spectrum beta-lactam antibiotics, which are often considered as the antibiotics of last resort. A naturally occurring carbapenem, thienamycin, was first discovered in Streptomyces cattleya. This diagram shows how a simple carbapenem, carbapenem-3-carboxylate, is synthesized from malonyl-CoA and pyrroline-5-carboxylate. For structurally complex carbapenems, such as thienamycin, olivanic acid, epi-thienamycin and carbapenems of the OA-6129 group, uncertainty remains about the mechanism and timing for the inversion of the C-5 carbapenam bridgehead, the desaturation of the C-2/C-3 bond and the attachment of the C-2 and C-6 side chains.
